# Base excision repair - Paracoccidioides brasiliensis
KEGG pathway pbn03410
Organism: Paracoccidioides brasiliensis (Eukaryotes > Fungi > Ascomycetes > Eurotiomycetes)
The steps and any description are KEGG's general ones. This genome's genes are matched to them by orthology.
Class: Genetic Information Processing > Replication and repair

[Genes]
PADG_07677: 8-oxoguanine glycosylase OGG1 [K03660; EC 3.2.2.-, 4.2.99.18]
PADG_03264: uncharacterized protein [K10773; EC 3.2.2.-, 4.2.99.18]
PADG_03840: uracil-DNA glycosylase [K03648; EC 3.2.2.27]
PADG_07993: uncharacterized protein [K10801; EC 3.2.2.-]
PADG_04800: uncharacterized protein [K20813; EC 3.2.2.29]
PADG_03656: DNA-(apurinic or apyrimidinic site) lyase APN1 [K10771; EC 3.1.11.2]
PADG_04478: polynucleotide kinase 3'-phosphatase [K08073; EC 3.1.3.32, 2.7.1.78]
PADG_01351: uncharacterized protein [K10862; EC 3.1.4.-]
PADG_02607: uncharacterized protein [K10798; EC 2.4.2.-]
PADG_01109: DNA 5'-adenosine monophosphate hydrolase [K10863; EC 3.6.1.70, 3.6.1.71, 3.6.1.72]
PADG_05673: DNA-directed DNA polymerase gamma MIP1 [K02332; EC 2.7.7.7]
PADG_01056: DNA-directed DNA polymerase delta POL3 [K02327; EC 2.7.7.7]
PADG_04120: DNA-directed DNA polymerase delta subunit POL31 [K02328]
PADG_05001: uncharacterized protein [K03505]
PADG_05098: DNA polymerase epsilon catalytic subunit A [K02324; EC 2.7.7.7]
PADG_03843: DNA polymerase epsilon noncatalytic subunit [K02325; EC 2.7.7.7]
PADG_01917: uncharacterized protein [K02326; EC 2.7.7.7]
PADG_07061: replication factor C subunit 1 [K10754]
PADG_04172: replication factor C subunit 2 [K10755]
PADG_07059: replication factor C subunit 5 [K10756]
PADG_02402: replication factor C subunit 3 [K10756]
PADG_06009: flap endonuclease 1 [K04799; EC 3.1.-.-]
PADG_05364: DNA ligase (ATP) CDC9 [K10747; EC 6.5.1.1, 6.5.1.6, 6.5.1.7]
PADG_01795: formamidopyrimidine-DNA glycosylase [K10563; EC 3.2.2.23, 4.2.99.18]
PADG_04500: DNA-3-methyladenine glycosylase II [K01247; EC 3.2.2.21]
